MapMan bin: Solute transport > primary active transport > V-type ATPase complex > peripheral V1 subcomplex > subunit G
Species: Oryza sativa Japonica Group
Database: MapMan bin assignment (MapMan store resource 541)
Identifier: 24.1.1.2.7
Parent bin: Solute transport > primary active transport > V-type ATPase complex > peripheral V1 subcomplex

Genes assigned to this bin (2):
- LOC4330438 (V-type proton ATPase subunit G 1)
- LOC4336883 (V-type proton ATPase subunit G1)
